Urate degradation in Ailuropoda melanoleuca

Class: Purine metabolism. Proteins placed by automatic annotation (unreviewed entries).

Sub-pathway: (S)-allantoin from urate
Step 1 of 3: factor independent urate hydroxylase (EC 1.7.3.3). Genes: LOC100470134 (G1M4M8)
  urate + O2 + H2O = 5-hydroxyisourate + H2O2 [RHEA:21368]
Step 3 of 3: 2-oxo-4-hydroxy-4-carboxy-5-ureidoimidazoline decarboxylase (EC 4.1.1.97). Genes: URAD (A0A7N5P0R6)
  5-hydroxy-2-oxo-4-ureido-2,5-dihydro-1H-imidazole-5-carboxylate + H(+) = (S)-allantoin + CO2 [RHEA:26301]
